Organism: Henningerozyma blattae CBS 6284. Proteins placed by automatic annotation (unreviewed entries).

Sub-pathway: D-ribose 5-phosphate from D-ribulose 5-phosphate (non-oxidative stage)
Step 1 of 1: ribose-5-phosphate isomerase (EC 5.3.1.6). Genes: TBLA0B01470 (TBLA_0B01470, I2GXY8), TBLA0B01785 (TBLA_0B01785, I2GY20)
  aldehydo-D-ribose 5-phosphate = D-ribulose 5-phosphate [RHEA:14657]

Sub-pathway: D-glyceraldehyde 3-phosphate and beta-D-fructose 6-phosphate from D-ribose 5-phosphate and D-xylulose 5-phosphate (non-oxidative stage)
Step 2 of 3: transaldolase (EC 2.2.1.2). Genes: TBLA0A08400 (TBLA_0A08400, I2GWX7)
  D-sedoheptulose 7-phosphate + D-glyceraldehyde 3-phosphate = D-erythrose 4-phosphate + beta-D-fructose 6-phosphate [RHEA:17053]

Sub-pathway: D-ribulose 5-phosphate from D-glucose 6-phosphate (oxidative stage)
Step 1 of 3: glucose-6-phosphate dehydrogenase (NADP(+)) (EC 1.1.1.49); glucose-6-phosphate dehydrogenase [NAD(P)(+)] (EC 1.1.1.363). Genes: TBLA0G00130 (TBLA_0G00130, I2H6G2)
  D-glucose 6-phosphate + NADP(+) = 6-phospho-D-glucono-1,5-lactone + NADPH + H(+) [RHEA:15841]
Step 3 of 3: phosphogluconate dehydrogenase (NADP(+)-dependent, decarboxylating) (EC 1.1.1.44). Genes: TBLA0C06670 (TBLA_0C06670, I2H258)
  6-phospho-D-gluconate + NADP(+) = D-ribulose 5-phosphate + CO2 + NADPH [RHEA:10116]

Sub-pathway: D-xylulose 5-phosphate from D-ribulose 5-phosphate (non-oxidative stage)
Step 1 of 1: ribulose-phosphate 3-epimerase (EC 5.1.3.1). Genes: TBLA0B07780 (TBLA_0B07780, I2GZP2)
  D-ribulose 5-phosphate = D-xylulose 5-phosphate [RHEA:13677]

Pathway: pentose phosphate pathway (carbohydrate degradation) in Henningerozyma blattae CBS 6284.
